Organism: Oceanotoga DSM 15011, genome GCF_025837015.1 (Thermotogota); 2 of 15 orthologous groups of one pathway present.

- NuoF, NADH:ubiquinone oxidoreductase, NADH-binding 51 kD subunit (chain F) (COG1894; EC 7.1.1.2): OF820_RS03185 (WP_264150325.1, 597 aa), OF820_RS12020 (WP_264149818.1, 273 aa), OF820_RS12025 (WP_264149819.1, 124 aa)
  a ubiquinone + NADH + 5 H(+)(in) = a ubiquinol + NAD(+) + 4 H(+)(out)
- NuoE, NADH:ubiquinone oxidoreductase 24 kD subunit (chain E) (COG1905; EC 7.1.1.2): OF820_RS03175 (WP_109606465.1, 172 aa), OF820_RS12030 (WP_109606616.1, 139 aa), OF820_RS13340 (WP_109603850.1, 89 aa), OF820_RS13355 (WP_109603853.1, 80 aa)
  a ubiquinone + NADH + 5 H(+)(in) = a ubiquinol + NAD(+) + 4 H(+)(out)
Not found in this genome: NuoB (COG0377), NuoD (COG0649), NuoK (COG0713), NuoA (COG0838), NuoJ (COG0839), NuoC (COG0852), NuoH (COG1005), NuoN (COG1007), NuoM (COG1008), NuoL (COG1009), NuoG (COG1034), NuoI (COG1143), NDUFA12 (COG3761)

Pathway or system: NADH dehydrogenase.
